Target: Krtap1-3
Organism: Mus musculus (translated from human by orthology)
Identifier: A2A588

Regulation collected from pathway and interaction resources:
Ar (Androgen receptor) regulates transcription of Krtap1-3 [HTRIdb; PMID 20610535]
E2f4 (Transcription factor E2F4) regulates transcription of Krtap1-3 [HTRIdb; PMID 17531812]
Binding partners, no direction known: Gm38119 [HuRI, IntAct; PMID 27107012, 32296183]; Lce1a1 [HuRI, IntAct; PMID 27107012, 32296183]; Lce1a2 [HuRI, IntAct; PMID 27107012, 32296183]; Lce1b [HuRI, IntAct; PMID 27107012, 32296183]; Lce1c [HuRI, IntAct; PMID 27107012, 32296183]; Lce1d [HuRI, IntAct; PMID 27107012, 32296183]; Lce1e [HuRI, IntAct; PMID 27107012, 32296183]; Lce1f [HuRI, IntAct; PMID 27107012, 32296183]; Lce1g [HuRI, IntAct; PMID 27107012, 32296183]; Lce1i [HuRI, IntAct; PMID 27107012, 32296183]; Lce1k [HuRI, IntAct; PMID 27107012, 32296183]; Lce1l [HuRI, IntAct; PMID 27107012, 32296183]; Lce3a [HuRI, IntAct; PMID 32296183]; Lce3b [HuRI, IntAct; PMID 32296183]; Lce3c [HuRI, IntAct; PMID 32296183]; Lce3d [HuRI, IntAct; PMID 32296183]; Lce3e [HuRI, IntAct; PMID 32296183]; Lce3f [HuRI, IntAct; PMID 32296183]; Otx1 [HuRI, IntAct; PMID 27107012, 32296183]; Prkab2 [HuRI, IntAct; PMID 27107012, 32296183]; Tns2 [HuRI, IntAct; PMID 27107012, 32296183]